A KEGG organism pathway
Organism: Pseudoxanthomonas mexicana (Prokaryotes > Bacteria > other Gammaproteobacteria > Pseudoxanthomonas)
Derived from the reference map by orthology, which does not show that the pathway is active here.

Reactions:
- 1D-myo-Inositol 3-phosphate => myo-Inositol. 1D-myo-Inositol 3-phosphate + H2O <=> myo-Inositol + Orthophosphate (R01187, EC 3.1.3.25). Catalysed by myo-inositol-1(or 4)-monophosphatase: H4W19_08090.
- Inositol 1-phosphate => myo-Inositol. Inositol 1-phosphate + H2O <=> myo-Inositol + Orthophosphate (R01185, EC 3.1.3.25). Catalysed by myo-inositol-1(or 4)-monophosphatase: H4W19_08090.
- 3-Oxopropanoate => Acetyl-CoA. 3-Oxopropanoate + CoA + NAD+ <=> Acetyl-CoA + CO2 + NADH + H+ (R00705, EC 1.2.1.18, 1.2.1.27). Catalysed by malonate-semialdehyde dehydrogenase (acetylating) / methylmalonate-semialdehyde dehydrogenase: H4W19_01025.
- 3-Oxopropanoate => Acetyl-CoA. 3-Oxopropanoate + CoA + NADP+ <=> Acetyl-CoA + CO2 + NADPH + H+ (R00706, EC 1.2.1.18). Catalysed by malonate-semialdehyde dehydrogenase (acetylating) / methylmalonate-semialdehyde dehydrogenase: H4W19_01025.
- Glycerone phosphate => D-Glyceraldehyde 3-phosphate. D-Glyceraldehyde 3-phosphate <=> Glycerone phosphate (R01015, EC 5.3.1.1). Catalysed by triosephosphate isomerase (TIM): H4W19_06780.
- myo-Inositol 4-phosphate => myo-Inositol. myo-Inositol 4-phosphate + H2O <=> myo-Inositol + Orthophosphate (R01186, EC 3.1.3.25). Catalysed by myo-inositol-1(or 4)-monophosphatase: H4W19_08090.
- Phytic acid => D-myo-Inositol 1,2,4,5,6-pentakisphosphate. Phytic acid + H2O <=> D-myo-Inositol 1,2,4,5,6-pentakisphosphate + Orthophosphate (R03371, EC 3.1.3.8). Catalysed by 3-phytase: H4W19_08140, H4W19_09190.

The pathway described above: Inositol phosphate metabolism - Pseudoxanthomonas mexicana
KEGG pathway pmex00562
Class: Metabolism > Carbohydrate metabolism
